Target: Dsg3
Organism: Rattus norvegicus (translated from human by orthology)
Evidence: text mining, prediction, high-throughput screens or automatic expansion of pathway diagrams; not curated as such by hand
Identifier: D3ZL74

Text-mined or predicted regulation:
- Transcription factors without a cited paper, each regulates transcription of Dsg3: A0A0G2JXN7, Batf, Bcl11a, Chd2, Ebf1, Ep300, Mef2a, Pax5, Sp1, Spi1, Tbp, Tcf12, Usf2, Wrnip1 [ENCODE-distal]; Foxa1, Tfap2c [ARACNe-GTEx, PAZAR, DoRothEA confidence D]; Gata3, Tp53 [PAZAR, DoRothEA confidence D]; Tfap2a [RegNetwork, TRED, DoRothEA confidence D]